Pyridoxine 5'-phosphate biosynthesis in Buttiauxella agrestis ATCC 33320

Class: Cofactor biosynthesis. Proteins placed by automatic annotation (unreviewed entries).

Sub-pathway: pyridoxine 5'-phosphate from D-erythrose 4-phosphate
Step 1 of 5: erythrose-4-phosphate dehydrogenase (EC 1.2.1.72). Genes: epd (GBAG_3423, A0A085G357)
  D-erythrose 4-phosphate + NAD(+) + H2O = 4-phospho-D-erythronate + NADH + 2 H(+) [RHEA:12056]
Step 2 of 5: 4-phosphoerythronate dehydrogenase (EC 1.1.1.290). Genes: pdxB (GBAG_2904, A0A085G8P2)
  4-phospho-D-erythronate + NAD(+) = (R)-3-hydroxy-2-oxo-4-phosphooxybutanoate + NADH + H(+) [RHEA:18829]
Step 3 of 5: phosphoserine transaminase (EC 2.6.1.52). Genes: serC (GBAG_1292, A0A085GGS4)
  O-phospho-L-serine + 2-oxoglutarate = 3-phosphooxypyruvate + L-glutamate [RHEA:14329]
  4-(phosphooxy)-L-threonine + 2-oxoglutarate = (R)-3-hydroxy-2-oxo-4-phosphooxybutanoate + L-glutamate [RHEA:16573]
Step 4 of 5: 4-hydroxythreonine-4-phosphate dehydrogenase (EC 1.1.1.262). Genes: pdxA (GBAG_3463, A0A085G2Y6)
  4-(phosphooxy)-L-threonine + NAD(+) = 3-amino-2-oxopropyl phosphate + CO2 + NADH [RHEA:32275]
Step 5 of 5: pyridoxine 5'-phosphate synthase (EC 2.6.99.2). Genes: pdxJ (GBAG_3112, A0A085G5S0)
  3-amino-2-oxopropyl phosphate + 1-deoxy-D-xylulose 5-phosphate = pyridoxine 5'-phosphate + phosphate + 2 H2O + H(+) [RHEA:15265]
